Organism: Alitibacter langaaensis DSM 22999. Proteins placed by automatic annotation (unreviewed entries).

Member: glycine hydroxymethyltransferase (EC 2.1.2.1). Genes: glyA (C8D76_10850, A0A2U0SQ31)
  (6R)-5,10-methylene-5,6,7,8-tetrahydrofolate + glycine + H2O = (6S)-5,6,7,8-tetrahydrofolate + L-serine [RHEA:15481]
Member: methylenetetrahydrofolate reductase (NADH) (EC 1.5.1.54); methylenetetrahydrofolate reductase [NAD(P)H] (EC 1.5.1.20). Genes: C8D76_10478 (A0A2U0T8C3)
  (6S)-5-methyl-5,6,7,8-tetrahydrofolate + NAD(+) = (6R)-5,10-methylene-5,6,7,8-tetrahydrofolate + NADH + H(+) [RHEA:19821]
Member: methenyltetrahydrofolate cyclohydrolase (EC 3.5.4.9); methylenetetrahydrofolate dehydrogenase (NADP(+)) (EC 1.5.1.5). Genes: folD (C8D76_102188, A0A2U0TD18)
  (6R)-5,10-methenyltetrahydrofolate + H2O = (6R)-10-formyltetrahydrofolate + H(+) [RHEA:23700]
  (6R)-5,10-methylene-5,6,7,8-tetrahydrofolate + NADP(+) = (6R)-5,10-methenyltetrahydrofolate + NADPH [RHEA:22812]

Pathway: tetrahydrofolate interconversion (one-carbon metabolism) in Alitibacter langaaensis DSM 22999.
